Organism: Vidua macroura. Proteins placed by automatic annotation (unreviewed entries).

Sub-pathway: (S)-allantoin from urate
Step 1 of 3: factor independent urate hydroxylase (EC 1.7.3.3). Genes: Uox (VIDMAC_R13421, A0A852EB72)
  urate + O2 + H2O = 5-hydroxyisourate + H2O2 [RHEA:21368]

Pathway: urate degradation (purine metabolism) in Vidua macroura.
